MapMan bin: Lipid metabolism > lipid degradation > fatty acid degradation > alpha-oxidation
Species: Brassica rapa
Database: MapMan bin assignment (PLAZA 5.0)
Identifier: 5.7.3.4
Parent bin: Lipid metabolism > lipid degradation > fatty acid degradation
Child terms with annotated genes: Lipid metabolism > lipid degradation > fatty acid degradation > alpha-oxidation > alpha dioxygenase (3)

Lipid metabolism > lipid degradation > fatty acid degradation > alpha-oxidation > alpha dioxygenase (3):
- BraA05t23198Z
- BraA07t30611Z
- BraA07t31503Z
